Organism: Streptomyces laurentii. Proteins placed by automatic annotation (unreviewed entries).

Sub-pathway: (S)-tetrahydrodipicolinate from L-aspartate
Step 1 of 4: aspartate kinase (EC 2.7.2.4). Genes: SLA_3437 (A0A160P135)
  L-aspartate + ATP = 4-phospho-L-aspartate + ADP [RHEA:23776]
Step 2 of 4: aspartate-semialdehyde dehydrogenase (EC 1.2.1.11). Genes: asd (SLA_2322, A0A160NZA3)
  L-aspartate 4-semialdehyde + phosphate + NADP(+) = 4-phospho-L-aspartate + NADPH + H(+) [RHEA:24284]
Step 3 of 4: 4-hydroxy-tetrahydrodipicolinate synthase (EC 4.3.3.7). Genes: dapA (SLA_5610, A0A160P6U0)
  L-aspartate 4-semialdehyde + pyruvate = (2S,4S)-4-hydroxy-2,3,4,5-tetrahydrodipicolinate + H2O + H(+) [RHEA:34171]
Step 4 of 4: 4-hydroxy-tetrahydrodipicolinate reductase (EC 1.17.1.8). Genes: dapB (SLA_5605, A0A169P4Z9)
  (S)-2,3,4,5-tetrahydrodipicolinate + NADP(+) + H2O = (2S,4S)-4-hydroxy-2,3,4,5-tetrahydrodipicolinate + NADPH + H(+) [RHEA:35331]
  (S)-2,3,4,5-tetrahydrodipicolinate + NAD(+) + H2O = (2S,4S)-4-hydroxy-2,3,4,5-tetrahydrodipicolinate + NADH + H(+) [RHEA:35323]

Sub-pathway: LL-2,6-diaminopimelate from (S)-tetrahydrodipicolinate (succinylase route)
Step 1 of 3: 2,3,4,5-tetrahydropyridine-2,6-dicarboxylate N-succinyltransferase (EC 2.3.1.117). Genes: dapD (SLA_1436, A0A160NWL1)
  (S)-2,3,4,5-tetrahydrodipicolinate + succinyl-CoA + H2O = (S)-2-succinylamino-6-oxoheptanedioate + CoA [RHEA:17325]

Sub-pathway: DL-2,6-diaminopimelate from LL-2,6-diaminopimelate
Step 1 of 1: diaminopimelate epimerase (EC 5.1.1.7). Genes: dapF (SLA_5657, A0A160P5Z1)
  (2S,6S)-2,6-diaminopimelate = meso-2,6-diaminopimelate [RHEA:15393]

Sub-pathway: L-lysine from DL-2,6-diaminopimelate
Step 1 of 1: diaminopimelate decarboxylase (EC 4.1.1.20). Genes: lysA (SLA_5194, A0A160P559), lysA (SLA_6090, A0A160P5D1)
  meso-2,6-diaminopimelate + H(+) = L-lysine + CO2 [RHEA:15101]

Pathway: L-lysine biosynthesis via DAP pathway (amino-acid biosynthesis) in Streptomyces laurentii.
